evm.TU.supercontig_13.248 targets
Carica papaya, PlantRegMap

Method: promoter motif matches that lie in conserved elements or pass the FunTFBS conservation filter

Targets with a functional binding site (FunTFBS) (14):
evm.TU.supercontig_48.8, evm.TU.supercontig_213.7, evm.TU.supercontig_68.40, evm.TU.supercontig_98.18, evm.TU.supercontig_166.44, evm.TU.supercontig_16.73, evm.TU.supercontig_19.255, evm.TU.supercontig_48.9, evm.TU.supercontig_1.31, evm.TU.supercontig_64.146, evm.TU.supercontig_81.92, evm.TU.supercontig_807.4, evm.TU.supercontig_73.31, evm.TU.supercontig_1.304

Targets with a motif in a conserved element (44):
evm.TU.supercontig_131.92, evm.TU.supercontig_26.189, evm.TU.supercontig_44.8, evm.TU.supercontig_50.81, evm.TU.supercontig_17.68, evm.TU.supercontig_621.4, evm.TU.supercontig_64.17, evm.TU.supercontig_6.209, evm.TU.supercontig_4.41, evm.TU.supercontig_12.192, evm.TU.supercontig_126.15, evm.TU.supercontig_78.63, evm.TU.supercontig_229.14, evm.TU.supercontig_3.297, evm.TU.supercontig_188.28, evm.TU.supercontig_5.255, evm.TU.supercontig_20.45, evm.TU.supercontig_197.22, evm.TU.supercontig_10.209, evm.TU.supercontig_1124.3, evm.TU.supercontig_34.213, evm.TU.supercontig_36.59, evm.TU.supercontig_157.36, evm.TU.supercontig_3.345, evm.TU.supercontig_594.4,
evm.TU.supercontig_70.74, evm.TU.supercontig_61.54, evm.TU.supercontig_78.64, evm.TU.supercontig_109.33, gevm.TU.contig_30106.2, evm.TU.supercontig_29.7, evm.TU.supercontig_27.7, evm.TU.supercontig_73.2, evm.TU.supercontig_14.208, evm.TU.supercontig_103.10, evm.TU.supercontig_37.73, evm.TU.supercontig_61.10, gevm.TU.contig_28384.1, evm.TU.supercontig_53.148, evm.TU.supercontig_12.283, evm.TU.supercontig_263.14, evm.TU.supercontig_24.23, evm.TU.supercontig_158.2, evm.TU.supercontig_12.69
